A KEGG organism pathway
Organism: Sphingomonas bisphenolicum (Prokaryotes > Bacteria > Alphaproteobacteria > Sphingomonas)
Projected from a reference pathway through KEGG orthologs, so not all of it need apply to this organism.

Genes:
* htpG (SBA_ch1_31790): chaperone protein HtpG [K04079]
* htpG (SBA_pBAR3_2160): chaperone protein HtpG [K04079]
* SBA_ch1_t00090: tRNA-Met [K14230]
* SBA_ch1_t00440: tRNA-Met [K14230]
* SBA_ch1_t00520: tRNA-Met [K14230]
* SBA_ch2_t0010: tRNA-Met [K14230]
* SBA_ch2_t0060: tRNA-Met [K14230]
* dnaK (SBA_ch1_13710): chaperone protein DnaK [K04043]
* groL2 (SBA_ch1_17800): 60 kDa chaperonin 2 [K04077; EC 5.6.1.7]
* groL1 (SBA_pBAR3_1580): 60 kDa chaperonin 1 [K04077; EC 5.6.1.7]

Name of this pathway: Integrated stress response (ISR) signaling pathway - Sphingomonas bisphenolicum
KEGG pathway sbin04156
Class: Cellular Processes > Cell growth and death
